L-phenylalanine biosynthesis in Ziziphus jujuba

Class: Amino-acid biosynthesis. Proteins placed by automatic annotation (unreviewed entries).

Sub-pathway: L-phenylalanine from L-arogenate
Step 1 of 1: arogenate dehydratase (EC 4.2.1.91). Genes: LOC107410289 (A0A6P3ZHR9), LOC107419511 (A0A6P3ZRQ7)
  L-arogenate + H(+) = L-phenylalanine + CO2 + H2O [RHEA:12536]

Sub-pathway: phenylpyruvate from prephenate
Step 1 of 1: prephenate dehydratase (EC 4.2.1.51); arogenate dehydratase (EC 4.2.1.91). Genes: LOC107411286 (A0A6P3Z9W2)
  prephenate + H(+) = 3-phenylpyruvate + CO2 + H2O [RHEA:21648]
  L-arogenate + H(+) = L-phenylalanine + CO2 + H2O [RHEA:12536]
